Oxidative phosphorylation - Alicycliphilus denitrificans BC
KEGG pathway adn00190
Organism: Alicycliphilus denitrificans BC (Prokaryotes > Bacteria > Betaproteobacteria > Alicycliphilus)
Genes are placed on KEGG's reference pathway by orthology. The organism may not use every step.
Class: Metabolism > Energy metabolism

## Reactions
  Succinate + Quinone => Fumarate + Hydroquinone. Quinone + Succinate <=> Hydroquinone + Fumarate (R02164, EC 1.3.5.1). Catalysed by succinate dehydrogenase flavoprotein subunit: Alide_1959; succinate dehydrogenase iron-sulfur subunit: Alide_1958; succinate dehydrogenase cytochrome b subunit: Alide_1961; succinate dehydrogenase membrane anchor subunit: Alide_1960.
  Ubiquinone + NADH + H+ => Ubiquinol + NAD+. Ubiquinone + NADH + H+ + 4 H+ <=> Ubiquinol + NAD+ + 4 H+ (R11945, EC 7.1.1.2). Catalysed by NADH-quinone oxidoreductase subunit A: Alide_1046; NADH-quinone oxidoreductase subunit B: Alide_1047; NADH-quinone oxidoreductase subunit C: Alide_1048; NADH-quinone oxidoreductase subunit D: Alide_1049; NADH-quinone oxidoreductase subunit E: Alide_1050; NADH-quinone oxidoreductase subunit F: Alide_1051; NADH-quinone oxidoreductase subunit G: Alide_1052; NADH-quinone oxidoreductase subunit H: Alide_1053; NADH-quinone oxidoreductase subunit I: Alide_1054; NADH-quinone oxidoreductase subunit J: Alide_1055; NADH-quinone oxidoreductase subunit K: Alide_1056; NADH-quinone oxidoreductase subunit L: Alide_1057; NADH-quinone oxidoreductase subunit M: Alide_1058; NADH-quinone oxidoreductase subunit N: Alide_1059.

## Other genes on the map
  Alide_0903: ubiquinol-cytochrome c reductase, iron-sulfur subunit [K00411; EC 7.1.1.8]
  Alide_0904: Cytochrome b/b6 domain protein [K00412]
  Alide_0905: cytochrome c1 [K00413]
  Alide_3478: protoheme IX farnesyltransferase [K02257; EC 2.5.1.141]
  Alide_3610: protoheme IX farnesyltransferase [K02257; EC 2.5.1.141]
  Alide_1992: cytochrome o ubiquinol oxidase subunit IV [K02300]
  Alide_3483: cytochrome c oxidase subunit III [K02276; EC 7.1.1.9]
  Alide_3487: cytochrome c oxidase, subunit I [K02274; EC 7.1.1.9]
  Alide_3609: Cytochrome-c oxidase [K02274; EC 7.1.1.9]
  Alide_3614: putative cytochrome c oxidase, subunit I [K02274; EC 7.1.1.9]
  Alide_3488: cytochrome c oxidase, subunit II [K02275; EC 7.1.1.9]
  Alide_3608: cytochrome c oxidase subunit II [K02275; EC 7.1.1.9]
  Alide_3485: cytochrome c oxidase assembly protein CtaG/Cox11 [K02258]
  Alide_3479: cytochrome oxidase assembly [K02259; EC 1.17.99.9]
  Alide_3606: cytochrome oxidase assembly protein [K02259; EC 1.17.99.9]
  Alide_2815: Cytochrome-c oxidase [K00404; EC 7.1.1.9]
  Alide_3328: cytochrome c oxidase, cbb3-type, subunit I [K00404; EC 7.1.1.9]
  Alide_2816: cytochrome C oxidase mono-heme subunit/FixO [K00405]
  Alide_3327: cytochrome c oxidase, cbb3-type, subunit II [K00405]
  Alide_3326: Cbb3-type cytochrome oxidase component [K00407]
  Alide_3325: cytochrome c oxidase, cbb3-type, subunit III [K00406]
  Alide_1993: cytochrome o ubiquinol oxidase, subunit III [K02299]
  Alide_1994: cytochrome o ubiquinol oxidase, subunit I [K02298; EC 7.1.1.3]
  Alide_1995: ubiquinol oxidase, subunit II [K02297; EC 7.1.1.3]
  Alide_2141: cytochrome bd ubiquinol oxidase subunit I [K00425; EC 7.1.1.7]
  Alide_2142: cytochrome d ubiquinol oxidase, subunit II [K00426; EC 7.1.1.7]
  Alide_3678: cytochrome c class I [K08738]
  Alide_3343: cytochrome c class I [K08738]
  Alide_4610: cytochrome c class I [K08738]
  Alide_0437: ATP synthase F1, alpha subunit [K02111; EC 7.1.2.2, 7.2.2.1]
  Alide_0439: ATP synthase F1, beta subunit [K02112; EC 7.1.2.2, 7.2.2.1]
  Alide_0438: ATP synthase F1, gamma subunit [K02115]
  Alide_0436: ATP synthase F1, delta subunit [K02113]
  Alide_0440: ATP synthase F1, epsilon subunit [K02114]
  Alide_0433: ATP synthase F0, A subunit [K02108]
  Alide_0435: ATP synthase F0, B subunit [K02109]
  Alide_0434: ATP synthase F0, C subunit [K02110]
  Alide_1748: Inorganic diphosphatase [K01507; EC 3.6.1.1]
  Alide_2493: Polyphosphate kinase [K00937; EC 2.7.4.1]

## Modules complete in this genome
  Cytochrome c oxidase, cbb3-type (M00156)
  NADH:quinone oxidoreductase, prokaryotes (M00144)
  Succinate dehydrogenase, prokaryotes (M00149)
  Cytochrome bc1 complex respiratory unit (M00151)
  Cytochrome c oxidase, prokaryotes (M00155)
  Cytochrome o ubiquinol oxidase (M00417)
  F-type ATPase, prokaryotes and chloroplasts (M00157)
